MapMan bin: Multi-process regulation > circadian clock system > morning element regulation > repression factor (TZP)
Species: Amborella trichopoda
Database: MapMan bin assignment (PLAZA 5.0)
Identifier: 27.1.5.4
Parent bin: Multi-process regulation > circadian clock system > morning element regulation

Genes assigned to this bin (1):
- ATR0665G554
